# Alanine, aspartate and glutamate metabolism - Ligilactobacillus acidipiscis
KEGG pathway laca00250
Organism: Ligilactobacillus acidipiscis (Prokaryotes > Bacteria > Bacilli > Ligilactobacillus)
The steps and any description are KEGG's general ones. This genome's genes are matched to them by orthology.
Class: Metabolism > Amino acid metabolism

## Reactions
- Succinate semialdehyde => Succinate. Succinate semialdehyde + NAD+ + H2O <=> Succinate + NADH + H+ (R00713, EC 1.2.1.16). Catalysed by succinate-semialdehyde dehydrogenase / glutarate-semialdehyde dehydrogenase: LAC1533_0330, LAC1533_2326.
- Succinate semialdehyde => Succinate. Succinate semialdehyde + NADP+ + H2O <=> Succinate + NADPH + H+ (R00714, EC 1.2.1.16, 1.2.1.79). Catalysed by succinate-semialdehyde dehydrogenase / glutarate-semialdehyde dehydrogenase: LAC1533_0330, LAC1533_2326.
- L-Glutamate <=> Ammonia + 2-Oxoglutarate. L-Glutamate + NADP+ + H2O <=> 2-Oxoglutarate + Ammonia + NADPH + H+ (R00248, EC 1.4.1.4). Catalysed by glutamate dehydrogenase (NADP+): LAC1533_0319.
- L-Glutamate => L-Glutamine. ATP + L-Glutamate + Ammonia <=> ADP + Orthophosphate + L-Glutamine (R00253, EC 6.3.1.2). Catalysed by glutamine synthetase: LAC1533_1017.
- L-Glutamine => Ammonia + L-Glutamate. L-Glutamine + H2O <=> L-Glutamate + Ammonia (R00256, EC 6.3.5.5). Catalysed by carbamoyl-phosphate synthase small subunit: LAC1533_1251.
- L-Glutamine => Carbamoyl phosphate. 2 ATP + L-Glutamine + HCO3- + H2O <=> 2 ADP + Orthophosphate + L-Glutamate + Carbamoyl phosphate (R00575, EC 6.3.5.5). Catalysed by carbamoyl-phosphate synthase small subunit: LAC1533_1251.
- L-Glutamine => D-Glucosamine 6-phosphate. L-Glutamine + D-Fructose 6-phosphate <=> L-Glutamate + D-Glucosamine 6-phosphate (R00768, EC 2.6.1.16). Catalysed by glutamine---fructose-6-phosphate transaminase (isomerizing): LAC1533_2222.
- L-Asparagine => L-Aspartate. L-Asparagine + H2O <=> L-Aspartate + Ammonia (R00485, EC 3.5.1.1). Catalysed by L-asparaginase: LAC1533_0807.
- L-Aspartate <=> D-Aspartate (R00491, EC 5.1.1.13). Catalysed by aspartate racemase: LAC1533_2083.
- L-Aspartate <=> L-Asparagine. ATP + L-Aspartate + L-Glutamine + H2O <=> AMP + Diphosphate + L-Asparagine + L-Glutamate (R00578, EC 6.3.5.4). Catalysed by asparagine synthase (glutamine-hydrolysing): LAC1533_1945.
- L-Aspartate => N6-(1,2-Dicarboxyethyl)-AMP. GTP + IMP + L-Aspartate <=> GDP + Orthophosphate + N6-(1,2-Dicarboxyethyl)-AMP (R01135, EC 6.3.4.4). Catalysed by adenylosuccinate synthase: LAC1533_0109.
- N6-(1,2-Dicarboxyethyl)-AMP => Fumarate. N6-(1,2-Dicarboxyethyl)-AMP <=> Fumarate + AMP (R01083, EC 4.3.2.2). Catalysed by adenylosuccinate lyase: LAC1533_0947.
- L-Aspartate => N-(L-Arginino)succinate. ATP + L-Citrulline + L-Aspartate <=> AMP + Diphosphate + N-(L-Arginino)succinate (R01954, EC 6.3.4.5). Catalysed by argininosuccinate synthase: LAC1533_2354.
- N-(L-Arginino)succinate => Fumarate. N-(L-Arginino)succinate <=> Fumarate + L-Arginine (R01086, EC 4.3.2.1). Catalysed by argininosuccinate lyase: LAC1533_2353.

## Compounds on the reference map, across all species
Ammonia; Pyruvate; L-Glutamate; 2-Oxoglutarate; Oxaloacetate; L-Alanine; Succinate; L-Aspartate; L-Glutamine; Fumarate; L-Asparagine; Citrate; Carbamoyl phosphate; Succinate semialdehyde; 4-Aminobutanoate; D-Glucosamine 6-phosphate; D-Aspartate; N-Carbamoyl-L-aspartate; 2-Oxoglutaramate; N-Acetyl-L-aspartate; 2-Oxosuccinamate; 5-Phosphoribosylamine; N-(L-Arginino)succinate; N6-(1,2-Dicarboxyethyl)-AMP; (S)-1-Pyrroline-5-carboxylate; N-Acetylaspartylglutamate; beta-Citryl-L-glutamate; N-Acetylaspartylglutamylglutamate

## Related pathways
- Glycolysis / Gluconeogenesis; Citrate cycle (TCA cycle); Arginine biosynthesis; Purine metabolism; Pyrimidine metabolism; Glycine, serine and threonine metabolism; Monobactam biosynthesis; Lysine biosynthesis; Arginine and proline metabolism; Cyanoamino acid metabolism; D-Amino acid metabolism; Glutathione metabolism; Amino sugar and nucleotide sugar metabolism; Pyruvate metabolism; Glyoxylate and dicarboxylate metabolism; Butanoate metabolism; C5-Branched dibasic acid metabolism; Nicotinate and nicotinamide metabolism; Pantothenate and CoA biosynthesis; Porphyrin metabolism; Nitrogen metabolism
